Thymidylate biosynthesis in Miniimonas S16

Genome GCF_003074035.1 (Actinomycetota); 5 of 7 orthologous groups present.

- NrdD, Anaerobic ribonucleoside-triphosphate reductase (COG1328; EC 1.1.98.6): DCS86_RS14005 (WP_108719519.1, 598 aa)
- Dcd, dCTP deaminase (COG0717; EC 3.5.4.13): DCS86_RS09780 (WP_108720126.1, 192 aa)
- Dut, dUTP pyrophosphatase (dUTPase) (COG0756; EC 3.6.1.23): DCS86_RS01450 (WP_108719895.1, 162 aa)
- ThyA, Thymidylate synthase (COG0207; EC 2.1.1.45): DCS86_RS00405 (WP_108717367.1, 329 aa), DCS86_RS13190 (WP_199916479.1, 269 aa)
- Tmk, Thymidylate kinase (COG0125; EC 2.7.4.9): DCS86_RS00410 (WP_108717368.1, 207 aa), DCS86_RS11275 (WP_108720181.1, 219 aa)
Not found in this genome: Dut2 (COG4508), ThyX (COG1351)
